Glycine and Serine Metabolism in Geodermatophilus pulveris DSM 46839
Subsystem of EMBL GEMs Geodermatophilus pulveris DSM 46839, a genome-scale metabolic model of Geodermatophilus pulveris DSM 46839. It holds 9 reactions and 17 genes.
The model file names no subsystems; reactions are grouped by the subsystem or pathway that their identifiers have in BiGG, VMH, KEGG or MetaCyc, so a group may be only a fragment of its pathway.

1. D-serine dehydrogenase (DSERDHr)
   NADP+ + D-Serine <-> 2-Aminomalonate semialdehyde + H+ + NADPH  (cytosol)
   Genes: WP_089306921.1

2. L-serine dehydrogenase (LSERDHr), EC 1.1.1.276
   NADP+ + L-Serine <-> 2-Aminomalonate semialdehyde + H+ + NADPH  (cytosol)
   Genes: WP_089303640.1 or WP_089306921.1

3. Phosphoglycerate dehydrogenase (PGCD), EC 1.1.1.95
   3-Phospho-D-glycerate + NAD+ -> 3-Phosphohydroxypyruvate + H+ + NADH  (cytosol)
   Genes: WP_089304230.1 or WP_089304765.1 or WP_089306715.1

4. Phosphoserine transaminase (PSERT), EC 2.6.1.52
   3-Phosphohydroxypyruvate + L-Glutamate -> 2-Oxoglutarate + O-Phospho-L-serine  (cytosol)
   Genes: WP_089306436.1

5. Phosphoserine phosphatase (L-serine) (PSP_L), EC 3.1.3.3
   H2O + O-Phospho-L-serine -> Phosphate + L-Serine  (cytosol)
   Genes: WP_089303660.1 or WP_089305073.1

6. Glycine hydroxymethyltransferase, reversible (GHMT2r), EC 2.1.2.1
   L-Serine + 5,6,7,8-Tetrahydrofolate <-> Glycine + H2O + 5,10-Methylenetetrahydrofolate  (cytosol)
   Genes: WP_089305480.1 or WP_089306500.1

7. L-serine deaminase (SERD_L), EC 4.3.1.19
   L-Serine -> Ammonium + Pyruvate  (cytosol)
   Genes: WP_089306493.1 or WP_089306505.1

8. Sarcosine oxidase (SARCOX), EC 1.5.3.1
   H2O + O2 + Sarcosine -> Formaldehyde + Glycine + Hydrogen peroxide  (cytosol)
   Genes: WP_089306496.1 and WP_089306497.1 and WP_089306498.1 and WP_089306499.1

9. L-threonine dehydrogenase (THRD), EC 1.1.1.103
   NAD+ + L-Threonine -> L-2-Amino-3-oxobutanoate + H+ + NADH  (cytosol)
   Genes: WP_089307152.1